A KEGG organism pathway
Organism: Fructilactobacillus cliffordii (Prokaryotes > Bacteria > Bacilli > Fructilactobacillus)
Projected from a reference pathway through KEGG orthologs, so not all of it need apply to this organism.

## Reactions
trans-3-Chloro-2-propene-1-ol => trans-3-Chloroallyl aldehyde. trans-3-Chloro-2-propene-1-ol + NAD+ <=> trans-3-Chloroallyl aldehyde + NADH + H+ (R05233, EC 1.1.1.1). Catalysed by acetaldehyde dehydrogenase / alcohol dehydrogenase: adhE (M3M38_03460); alcohol dehydrogenase, propanol-preferring: adhP (M3M38_03465).
cis-3-Chloro-2-propene-1-ol => cis-3-Chloroallyl aldehyde. cis-3-Chloro-2-propene-1-ol + NAD+ <=> cis-3-Chloroallyl aldehyde + NADH + H+ (R05234, EC 1.1.1.1). Catalysed by acetaldehyde dehydrogenase / alcohol dehydrogenase: adhE; alcohol dehydrogenase, propanol-preferring: adhP.

Name of this pathway: Chloroalkane and chloroalkene degradation - Fructilactobacillus cliffordii
KEGG pathway fcli00625
Class: Metabolism > Xenobiotics biodegradation and metabolism
